Organism: Paraburkholderia phymatum STM815. Proteins placed by automatic annotation (unreviewed entries).

Sub-pathway: carbamoyl phosphate from L-arginine
Step 1 of 2: arginine deiminase (EC 3.5.3.6). Genes: arcA (Bphy_1090, B2JH41), arcA (Bphy_6443, B2JWZ6)
  L-arginine + H2O = L-citrulline + NH4(+) [RHEA:19597]

Pathway: L-arginine degradation via ADI pathway (amino-acid degradation) in Paraburkholderia phymatum STM815.
